RNA processing > organelle machinery > RNA modification > C-to-U RNA editing > PPR-type RNA editing factor activities > RNA editing factor (POCO)
Magnolia biondii, MapMan bin assignment (PLAZA 5.0)

Identifier: 16.11.3.3.4.20
Parent bin: RNA processing > organelle machinery > RNA modification > C-to-U RNA editing > PPR-type RNA editing factor activities

Genes assigned to this bin (2):
- MBI13_g09220_MAGBIO
- MBI19_g24367_MAGBIO
